Subunit: CHST5
Organism: Homo sapiens

Predicted complexes listed under this subunit:
CHST4, CHST5, CHST6 [hu.MAP3]